A KEGG organism pathway
Organism: Thermococcus sp. 2319x1 (Prokaryotes > Archaea > Methanobacteriota > Thermococcus)
Derived from the reference map by orthology, which does not show that the pathway is active here.

Reactions
  (R)-2-Methylmalate <=> 2-Methylmaleate. (R)-2-Methylmalate <=> 2-Methylmaleate + H2O (R03896, EC 4.2.1.35). Catalysed by 3-isopropylmalate/(R)-2-methylmalate dehydratase large subunit: ADU37_CDS10010; 3-isopropylmalate/(R)-2-methylmalate dehydratase small subunit: ADU37_CDS10020.
  2-Methylmaleate <=> D-erythro-3-Methylmalate. 2-Methylmaleate + H2O <=> D-erythro-3-Methylmalate (R03898, EC 4.2.1.35). Catalysed by 3-isopropylmalate/(R)-2-methylmalate dehydratase large subunit: ADU37_CDS10010; 3-isopropylmalate/(R)-2-methylmalate dehydratase small subunit: ADU37_CDS10020.

Name of this pathway: C5-Branched dibasic acid metabolism - Thermococcus sp. 2319x1
KEGG pathway thv00660
Class: Metabolism > Carbohydrate metabolism
